A KEGG organism pathway
Organism: Gottschalkiaceae bacterium SANA (Prokaryotes > Bacteria > other Bacillota > unclassified Gottschalkiaceae)
The steps and any description are KEGG's general ones. This genome's genes are matched to them by orthology.
Only part of this genome's gene assignments is listed here.

Reaction sequence 1 (genes listed for only part of it):
(1) D-Glyceraldehyde 3-phosphate + Pyruvate <=> 1-Deoxy-D-xylulose 5-phosphate. Reaction R05636.
(2) 1-Deoxy-D-xylulose 5-phosphate => 2-C-Methyl-D-erythritol 4-phosphate. Reaction R05688.
(3) 2-C-Methyl-D-erythritol 4-phosphate => 4-(Cytidine 5'-diphospho)-2-C-methyl-D-erythritol. 2-C-Methyl-D-erythritol 4-phosphate + CTP <=> 4-(Cytidine 5'-diphospho)-2-C-methyl-D-erythritol + Diphosphate (R05633, EC 2.7.7.60). Catalysed by 2-C-methyl-D-erythritol 4-phosphate cytidylyltransferase: ispD (SANA_10290).
(4) 4-(Cytidine 5'-diphospho)-2-C-methyl-D-erythritol => 2-Phospho-4-(cytidine 5'-diphospho)-2-C-methyl-D-erythritol. 4-(Cytidine 5'-diphospho)-2-C-methyl-D-erythritol + ATP <=> 2-Phospho-4-(cytidine 5'-diphospho)-2-C-methyl-D-erythritol + ADP (R05634, EC 2.7.1.148). Catalysed by 4-diphosphocytidyl-2-C-methyl-D-erythritol kinase: ispE (SANA_31340).
(5) 2-Phospho-4-(cytidine 5'-diphospho)-2-C-methyl-D-erythritol => 2-C-Methyl-D-erythritol 2,4-cyclodiphosphate. 2-Phospho-4-(cytidine 5'-diphospho)-2-C-methyl-D-erythritol <=> 2-C-Methyl-D-erythritol 2,4-cyclodiphosphate + CMP (R05637, EC 4.6.1.12). Catalysed by 2-C-methyl-D-erythritol 2,4-cyclodiphosphate synthase: ispF (SANA_23890).
(6) 2-C-Methyl-D-erythritol 2,4-cyclodiphosphate => 1-Hydroxy-2-methyl-2-butenyl 4-diphosphate. 2-C-Methyl-D-erythritol 2,4-cyclodiphosphate + 2 Reduced ferredoxin <=> 1-Hydroxy-2-methyl-2-butenyl 4-diphosphate + H2O + 2 Oxidized ferredoxin (R08689, EC 1.17.7.1). Catalysed by (E)-4-hydroxy-3-methylbut-2-enyl-diphosphate synthase: ispG (SANA_17120). Alternatively: 1-Hydroxy-2-methyl-2-butenyl 4-diphosphate + H2O + Oxidized flavodoxin <=> 2-C-Methyl-D-erythritol 2,4-cyclodiphosphate + Reduced flavodoxin (R10859, EC 1.17.7.3). Catalysed by (E)-4-hydroxy-3-methylbut-2-enyl-diphosphate synthase: ispG.
(7) 1-Hydroxy-2-methyl-2-butenyl 4-diphosphate => Isopentenyl diphosphate. Reaction R05884.
(8) Isopentenyl diphosphate <=> Dimethylallyl diphosphate. Reaction R01123.

Further reactions:
Acetyl-CoA <=> Acetoacetyl-CoA. 2 Acetyl-CoA <=> CoA + Acetoacetyl-CoA (R00238, EC 2.3.1.9). Catalysed by acetyl-CoA C-acetyltransferase: SANA_29710.
trans,trans-Farnesyl diphosphate => di-trans,poly-cis-Undecaprenyl diphosphate. trans,trans-Farnesyl diphosphate + 8 Isopentenyl diphosphate <=> di-trans,poly-cis-Undecaprenyl diphosphate + 8 Diphosphate (R06447, EC 2.5.1.31). Catalysed by undecaprenyl diphosphate synthase: uppS (SANA_17080).

This pathway is Terpenoid backbone biosynthesis - Gottschalkiaceae bacterium SANA.
KEGG pathway gbx00900
Class: Metabolism > Metabolism of terpenoids and polyketides
